Pyrimidine salvage in Caulobacter vibrioides CB15

Genome GCF_000006905.1 (Alphaproteobacteria); 6 of 11 orthologous groups present.

- Cdd, Cytidine deaminase (COG0295; EC 3.5.4.5): CC_RS15730 (WP_010920848.1, 140 aa)
  (1) cytidine + H2O + H(+) = uridine + NH4(+). (2) 2'-deoxycytidine + H2O + H(+) = 2'-deoxyuridine + NH4(+)
- SsnA, Cytosine deaminase (COG0402; EC 3.5.4.1): CC_RS05045 (WP_010918845.1, 459 aa), CC_RS13635 (WP_010920470.1, 428 aa)
  cytosine + H2O + H(+) = uracil + NH4(+)
- Upp, Uracil phosphoribosyltransferase (COG0035; EC 2.4.2.9): CC_RS11830 (WP_010920129.1, 209 aa)
  UMP + diphosphate = 5-phospho-alpha-D-ribose 1-diphosphate + uracil
- NrdB, Ribonucleotide reductase beta subunit (COG0208; EC 1.17.4.1): CC_RS01345 (WP_010918149.1, 347 aa)
  a 2'-deoxyribonucleoside 5'-diphosphate + [thioredoxin]-disulfide + H2O = a ribonucleoside 5'-diphosphate + [thioredoxin]-dithiol
- NrdA, Ribonucleotide reductase alpha subunit (COG0209; EC 1.17.4.1): CC_RS18225 (WP_015923295.1, 627 aa)
  a 2'-deoxyribonucleoside 5'-diphosphate + [thioredoxin]-disulfide + H2O = a ribonucleoside 5'-diphosphate + [thioredoxin]-dithiol
- URH1, Pyrimidine-specific ribonucleoside hydrolase (COG1957; EC 3.2.2.8): CC_RS10040 (WP_010919794.1, 319 aa), CC_RS13630 (WP_010920469.1, 323 aa)
  a pyrimidine ribonucleoside + H2O = a pyrimidine nucleobase + D-ribose
Not found in this genome: PyrR (COG2065), Udk (COG0572), DeoA (COG0213), Tdk (COG1435), Udp (COG2820)
